Organism: Paenibacillus contaminans. Proteins placed by automatic annotation (unreviewed entries).

Sub-pathway: sn-glycerol 3-phosphate from glycerol
Step 1 of 1: glycerol kinase (EC 2.7.1.30). Genes: glpK (DQG23_16540, A0A329MJP0)
  glycerol + ATP = sn-glycerol 3-phosphate + ADP + H(+) [RHEA:21644]

Sub-pathway: glycerone phosphate from sn-glycerol 3-phosphate (anaerobic route)
Step 1 of 1: glycerol-3-phosphate dehydrogenase (EC 1.1.5.3). Genes: DQG23_16545 (A0A329MKA2)
  a quinone + sn-glycerol 3-phosphate = dihydroxyacetone phosphate + a quinol [RHEA:18977]

Pathway: glycerol degradation via glycerol kinase pathway (polyol metabolism) in Paenibacillus contaminans.
